Fructose and mannose metabolism - Brumicola nitratireducens
KEGG pathway gni00051
Organism: Brumicola nitratireducens (Prokaryotes > Bacteria > other Gammaproteobacteria > Brumicola)
Genes are placed on KEGG's reference pathway by orthology. The organism may not use every step.
Class: Metabolism > Carbohydrate metabolism

[GDP-Man biosynthesis, Man => GDP-Man (module M01015, partly present)]
1) D-Mannose => D-Mannose 6-phosphate. Reaction R01326. No gene is listed for this step.
2) D-Mannose 6-phosphate <=> D-Mannose 1-phosphate (R01818, EC 5.4.2.8). Catalysed by phosphomannomutase: GNIT_2036.
3) D-Mannose 1-phosphate => GDP-mannose. GTP + D-Mannose 1-phosphate <=> Diphosphate + GDP-mannose (R00885, EC 2.7.7.13). Catalysed by mannose-1-phosphate guanylyltransferase: manC (GNIT_2037).

[Further reactions]
  D-Fructose => D-Fructose 6-phosphate. ATP + D-Fructose <=> ADP + D-Fructose 6-phosphate (R00760, EC 2.7.1.4). Catalysed by fructokinase: GNIT_1363.
  D-Fructose 6-phosphate => D-Fructose 1,6-bisphosphate. ATP + D-Fructose 6-phosphate <=> ADP + D-Fructose 1,6-bisphosphate (R00756, EC 2.7.1.11). Catalysed by 6-phosphofructokinase 1: GNIT_1847.
  D-Fructose 1,6-bisphosphate => D-Fructose 6-phosphate. D-Fructose 1,6-bisphosphate + H2O <=> D-Fructose 6-phosphate + Orthophosphate (R00762, EC 3.1.3.11). Catalysed by fructose-1,6-bisphosphatase I: GNIT_0317.
  D-Fructose 1,6-bisphosphate <=> D-Glyceraldehyde 3-phosphate. D-Fructose 1,6-bisphosphate <=> Glycerone phosphate + D-Glyceraldehyde 3-phosphate (R01068, EC 4.1.2.13). Catalysed by fructose-bisphosphate aldolase, class I: GNIT_2727.
  D-Glyceraldehyde 3-phosphate <=> Glycerone phosphate (R01015, EC 5.3.1.1). Catalysed by triosephosphate isomerase (TIM): GNIT_2068.
  D-Fructose 1-phosphate <=> Glycerone phosphate + D-Glyceraldehyde (R02568, EC 4.1.2.13). Catalysed by fructose-bisphosphate aldolase, class I: GNIT_2727.
  2-(alpha-D-Mannosyl)-3-phosphoglycerate => 2-O-(alpha-D-Mannosyl)-D-glycerate. 2-(alpha-D-Mannosyl)-3-phosphoglycerate + H2O <=> 2-O-(alpha-D-Mannosyl)-D-glycerate + Orthophosphate (R05790, EC 3.1.3.70). Catalysed by mannosyl-3-phosphoglycerate phosphatase: GNIT_1747.
